Organism: Dysgonomonas gadei ATCC BAA-286. Proteins placed by automatic annotation (unreviewed entries).

Sub-pathway: IMP from hypoxanthine
Step 1 of 1: hypoxanthine phosphoribosyltransferase (EC 2.4.2.8). Genes: HMPREF9455_02563 (F5IZP6)
  GMP + diphosphate = guanine + 5-phospho-alpha-D-ribose 1-diphosphate [RHEA:25424]
  IMP + diphosphate = hypoxanthine + 5-phospho-alpha-D-ribose 1-diphosphate [RHEA:17973]

Pathway: IMP biosynthesis via salvage pathway (purine metabolism) in Dysgonomonas gadei ATCC BAA-286.
